A KEGG organism pathway
Organism: Actinobacillus porcitonsillarum (Prokaryotes > Bacteria > other Gammaproteobacteria > Actinobacillus)
Derived from the reference map by orthology, which does not show that the pathway is active here.

Reaction sequence 1
1. Oxaloacetate => Phosphoenolpyruvate. ATP + Oxaloacetate <=> ADP + Phosphoenolpyruvate + CO2 (R00341, EC 4.1.1.49). Catalysed by phosphoenolpyruvate carboxykinase (ATP): pckA (DDU33_08920).
2. Phosphoenolpyruvate <=> 2-Phospho-D-glycerate. 2-Phospho-D-glycerate <=> Phosphoenolpyruvate + H2O (R00658, EC 4.2.1.11). Catalysed by enolase 1/2/3: eno (DDU33_06425).
3. 2-Phospho-D-glycerate <=> 3-Phospho-D-glycerate (R01518, EC 5.4.2.11). Catalysed by 2,3-bisphosphoglycerate-dependent phosphoglycerate mutase: DDU33_07080.
4. 3-Phospho-D-glycerate <=> 3-Phospho-D-glyceroyl phosphate. ATP + 3-Phospho-D-glycerate <=> ADP + 3-Phospho-D-glyceroyl phosphate (R01512, EC 2.7.2.3). Catalysed by phosphoglycerate kinase: pgk (DDU33_04520).
5. 3-Phospho-D-glyceroyl phosphate <=> D-Glyceraldehyde 3-phosphate. D-Glyceraldehyde 3-phosphate + Orthophosphate + NAD+ <=> 3-Phospho-D-glyceroyl phosphate + NADH + H+ (R01061, EC 1.2.1.12). Catalysed by glyceraldehyde 3-phosphate dehydrogenase (phosphorylating): gap (DDU33_09500).
6. D-Glyceraldehyde 3-phosphate <=> Glycerone phosphate (R01015, EC 5.3.1.1). Catalysed by triosephosphate isomerase (TIM): DDU33_01200.
7. Glycerone phosphate + D-Glyceraldehyde 3-phosphate <=> D-Fructose 1,6-bisphosphate. D-Fructose 1,6-bisphosphate <=> Glycerone phosphate + D-Glyceraldehyde 3-phosphate (R01068, EC 4.1.2.13). Catalysed by fructose-bisphosphate aldolase, class II: DDU33_04515.
8. D-Fructose 1,6-bisphosphate => D-Fructose 6-phosphate. D-Fructose 1,6-bisphosphate + H2O <=> D-Fructose 6-phosphate + Orthophosphate (R00762, EC 3.1.3.11). Catalysed by fructose-1,6-bisphosphatase II: glpX (DDU33_08440); fructose-1,6-bisphosphatase I: DDU33_05970.

Reaction sequence 2
1. Pyruvate + Thiamin diphosphate => 2-(alpha-Hydroxyethyl)thiamine diphosphate. Pyruvate + Thiamin diphosphate <=> 2-(alpha-Hydroxyethyl)thiamine diphosphate + CO2 (R00014, EC 1.2.4.1). Catalysed by pyruvate dehydrogenase E1 component: aceE (DDU33_08830).
2. 2-(alpha-Hydroxyethyl)thiamine diphosphate + Enzyme N6-(lipoyl)lysine <=> [Dihydrolipoyllysine-residue acetyltransferase] S-acetyldihydrolipoyllysine + Thiamin diphosphate (R03270, EC 1.2.4.1). Catalysed by pyruvate dehydrogenase E1 component: aceE.
3. [Dihydrolipoyllysine-residue acetyltransferase] S-acetyldihydrolipoyllysine <=> Acetyl-CoA + Enzyme N6-(dihydrolipoyl)lysine. Acetyl-CoA + Enzyme N6-(dihydrolipoyl)lysine <=> CoA + [Dihydrolipoyllysine-residue acetyltransferase] S-acetyldihydrolipoyllysine (R02569, EC 2.3.1.12). Catalysed by pyruvate dehydrogenase E2 component (dihydrolipoyllysine-residue acetyltransferase): aceF (DDU33_08825).
  Alternative to steps 1-3: Pyruvate => Acetyl-CoA. Pyruvate + CoA + NAD+ <=> Acetyl-CoA + CO2 + NADH + H+ (R00209, EC 1.2.1.104). Catalysed by pyruvate dehydrogenase E1 component: aceE; dihydrolipoyl dehydrogenase: lpdA (DDU33_08820); pyruvate dehydrogenase E2 component (dihydrolipoyllysine-residue acetyltransferase): aceF.
4. Enzyme N6-(dihydrolipoyl)lysine <=> Enzyme N6-(lipoyl)lysine. Enzyme N6-(dihydrolipoyl)lysine + NAD+ <=> Enzyme N6-(lipoyl)lysine + NADH + H+ (R07618, EC 1.8.1.4). Catalysed by dihydrolipoyl dehydrogenase: lpdA.

Reaction sequence 3 (genes listed for only part of it)
1. alpha-D-Glucose => alpha-D-Glucose 6-phosphate. Reaction R01786 or R02189 or R09085. No gene is listed for this step.
2. alpha-D-Glucose 6-phosphate <=> D-Fructose 6-phosphate (R13199, EC 5.3.1.9). Catalysed by glucose-6-phosphate isomerase: DDU33_10785.
3. D-Fructose 6-phosphate => D-Fructose 1,6-bisphosphate. ATP + D-Fructose 6-phosphate <=> ADP + D-Fructose 1,6-bisphosphate (R00756, EC 2.7.1.11). Catalysed by 6-phosphofructokinase 1: pfkA (DDU33_06100).
4. D-Fructose 1,6-bisphosphate <=> Glycerone phosphate + D-Glyceraldehyde 3-phosphate. Reaction R01068 (DDU33_04515), as in step 7 of reaction sequence 1.
5. Glycerone phosphate <=> D-Glyceraldehyde 3-phosphate. Reaction R01015 (DDU33_01200), as in step 6 of reaction sequence 1.
6. D-Glyceraldehyde 3-phosphate <=> 3-Phospho-D-glyceroyl phosphate. Reaction R01061 (gap), as in step 5 of reaction sequence 1.
7. 3-Phospho-D-glyceroyl phosphate <=> 3-Phospho-D-glycerate. Reaction R01512 (pgk), as in step 4 of reaction sequence 1.
8. 3-Phospho-D-glycerate <=> 2-Phospho-D-glycerate. Reaction R01518 (DDU33_07080), as in step 3 of reaction sequence 1.
9. 2-Phospho-D-glycerate <=> Phosphoenolpyruvate. Reaction R00658 (eno), as in step 2 of reaction sequence 1.
10. Phosphoenolpyruvate => Pyruvate. ATP + Pyruvate <=> ADP + Phosphoenolpyruvate (R00200, EC 2.7.1.40). Catalysed by pyruvate kinase: pyk (DDU33_05370).

Further reactions
  alpha-D-Glucose <=> beta-D-Glucose (R01602, EC 5.1.3.3). Catalysed by aldose 1-epimerase: DDU33_10070.
  alpha-D-Glucose 6-phosphate <=> beta-D-Glucose 6-phosphate (R02739, EC 5.1.3.15, 5.3.1.9). Catalysed by glucose-6-phosphate 1-epimerase: DDU33_01785; glucose-6-phosphate isomerase: DDU33_10785.
  alpha-D-Glucose 6-phosphate <=> beta-D-Fructose 6-phosphate (R02740, EC 5.3.1.9). Catalysed by glucose-6-phosphate isomerase: DDU33_10785.
  Ethanol <=> Acetaldehyde. Ethanol + NAD+ <=> Acetaldehyde + NADH + H+ (R00754, EC 1.1.1.1). Catalysed by acetaldehyde dehydrogenase / alcohol dehydrogenase: DDU33_06765.
  D-Glucose 1-phosphate => alpha-D-Glucose. D-Glucose 1-phosphate + H2O <=> alpha-D-Glucose + Orthophosphate (R00947, EC 3.1.3.10). Catalysed by glucose-1-phosphatase: DDU33_01645.
  D-Glucose => alpha-D-Glucose 6-phosphate. Protein N(pi)-phospho-L-histidine + D-Glucose <=> Protein histidine + alpha-D-Glucose 6-phosphate (R02738, EC 2.7.1.199). Catalysed by sugar PTS system EIIA component: DDU33_00835.
  Salicin => Salicin 6-phosphate. Protein N(pi)-phospho-L-histidine + Salicin <=> Protein histidine + Salicin 6-phosphate (R04394, EC 2.7.1.-). Catalysed by sugar PTS system EIIA component: DDU33_00835.
  Arbutin => Arbutin 6-phosphate. Protein N(pi)-phospho-L-histidine + Arbutin <=> Protein histidine + Arbutin 6-phosphate (R05132, EC 2.7.1.-). Catalysed by sugar PTS system EIIA component: DDU33_00835.

Compounds on the reference map, across all species
Pyruvate; Acetyl-CoA; D-Glucose; Acetate; Oxaloacetate; Thiamin diphosphate; Phosphoenolpyruvate; Acetaldehyde; D-Fructose 6-phosphate; D-Glucose 1-phosphate; Glycerone phosphate; D-Glyceraldehyde 3-phosphate; (S)-Lactate; 3-Phospho-D-glycerate; beta-D-Glucose; 3-Phospho-D-glyceroyl phosphate; alpha-D-Glucose; D-Fructose 1,6-bisphosphate; Ethanol; 2-Phospho-D-glycerate; alpha-D-Glucose 6-phosphate; 2,3-Bisphospho-D-glycerate; beta-D-Glucose 6-phosphate; Salicin; 2-(alpha-Hydroxyethyl)thiamine diphosphate; Arbutin; Arbutin 6-phosphate; Salicin 6-phosphate; Enzyme N6-(lipoyl)lysine; Enzyme N6-(dihydrolipoyl)lysine; [Dihydrolipoyllysine-residue acetyltransferase] S-acetyldihydrolipoyllysine

The pathway described above: Glycolysis / Gluconeogenesis - Actinobacillus porcitonsillarum
KEGG pathway apor00010
Class: Metabolism > Carbohydrate metabolism

Glycolysis is the process of converting glucose into pyruvate and generating small amounts of ATP (energy) and NADH (reducing power). It is a central pathway that produces important precursor metabolites: six-carbon compounds of glucose-6P and fructose-6P and three-carbon compounds of glycerone-P, glyceraldehyde-3P, glycerate-3P, phosphoenolpyruvate, and pyruvate. Acetyl-CoA, another important precursor metabolite, is produced by oxidative decarboxylation of pyruvate. When the enzyme genes of this pathway are examined in completely sequenced genomes, the reaction steps of three-carbon compounds from glycerone-P to pyruvate form a conserved core module, which is found in almost all organisms and which sometimes contains operon structures in bacterial genomes. Gluconeogenesis is a synthesis pathway of glucose from noncarbohydrate precursors. It is essentially a reversal of glycolysis with minor variations of alternative paths.

Modules complete in this genome
  Glycolysis, core module involving three-carbon compounds (M00002)
  Gluconeogenesis, oxaloacetate => fructose-6P (M00003)
  Pyruvate oxidation, pyruvate => acetyl-CoA (M00307)

Related pathways
  Citrate cycle (TCA cycle); Pentose phosphate pathway; Starch and sucrose metabolism; Pyruvate metabolism; Propanoate metabolism; Carbon fixation by Calvin cycle
